Inositol phosphate metabolism in Firmicutes bacterium CAG:176 63 11 (metagenomic species pangenome msp_0534)
Subsystem of Gut microbiome atlas model msp_0534, a genome-scale metabolic model of Firmicutes bacterium CAG:176 63 11 (metagenomic species pangenome msp_0534). It holds 3 reactions.
The model file names no subsystems; reactions are grouped by the subsystem or pathway that their identifiers have in BiGG, VMH, KEGG or MetaCyc, so a group may be only a fragment of its pathway.

1. myo-Inositol 1-phosphate phosphahydrolase, EC 3.1.3.25
   H2O + Inositol 1-phosphate -> Phosphate + H+ + L-Inositol  (cytosol)

2. myo-Inositol 4-phosphate phosphahydrolase, EC 3.1.3.25
   H2O + Inositol 4-phosphate -> Phosphate + H+ + L-Inositol  (cytosol)

3. myo-Inositol-hexakisphosphate 3-phosphohydrolase, EC 3.1.3.8, 3.1.3.62
   H2O + Phytate -> Phosphate + H+ + Inositol 1,2,4,5,6-pentakisphosphate  (cytosol)